One subsystem of 1389713.6 (emmamglass/ProbioticsAndWomensHealth), a genome-scale metabolic model of Mycobacterium paragordonae: 14 reactions and 26 genes.
The model file names no subsystems; reactions are grouped by the subsystem or pathway that their identifiers have in BiGG, VMH, KEGG or MetaCyc, so a group may be only a fragment of its pathway.
Identifiers like pstg:E8M01_18255 are KEGG genes, often of other species, which seem to stand in for this genome's matching genes.

1. vanillin:NAD oxidoreductase, EC 1.2.1.67
   Vanillin + H2O + NAD ⇌ Vanillate + NADH + 2 H+  (cytosol)
   Genes: pstg:E8M01_18255

2. vanillate:oxygen oxidoreductase (demethylating), EC 1.14.13.82
   NADH + O2 + H+ + Vanillate → Formaldehyde + Protocatechuate + H2O + NAD  (cytosol)
   Genes: csa:Csal_0343 or rhf:EUB48_08120 or lcp:LC55x_5412 or pmad:BAY61_02510

3. 4-Hydroxybenzoate Carboxy-Lyase (Phenol-Forming), EC 4.1.1.61
   4-Hydroxybenzoate + H+ → Phenol + CO2  (cytosol)
   Genes: mid:MIP_05996

4. 5-carboxyvanillate 5-carboxy-lyase (vanillate-forming)
   4-Hydroxy-5-methoxy-1,3-benzenedicarboxylate + H+ → CO2 + Vanillate  (cytosol)
   Genes: rdi:CMV14_14525 or spyg:YGS_C2P0427 or brf:E4M01_02255

5. benzamide hydro-lyase, EC 4.2.1.84
   Cyanobenzene + H2O ⇌ Benzamide  (cytosol)
   Genes: shy:SHJG_0832 or rva:Rvan_0451

6. Acylamide aminohydrolase, EC 3.5.1.4
   Benzamide + H2O → Benzoate + NH3  (cytosol)
   Genes: lagg:B0E33_10030 or mcx:BN42_40883 or mkn:MKAN_06715 or mnv:MNVI_08360 or mjl:Mjls_5672 or mmi:MMAR_3673

7. Anthranilate,Nadh:Oxygen Oxidoreductase (1,2-Hydroxylating, Deaminating, Decarboxylating), EC 1.14.12.1
   Anthranilate + NADH + O2 + 3 H+ → Catechol + NAD + CO2 + NH3  (cytosol)
   Genes: pse:NH8B_0398

8. Anthranilate,Nadph:Oxygen Oxidoreductase (1,2-Hydroxylating, Deaminating, Decarboxylating), EC 1.14.12.1
   NADPH + O2 + 3 H+ + Anthranilate → NADP + CO2 + NH3 + Catechol  (cytosol)
   Genes: pse:NH8B_0398

9. rxn07627, EC 1.14.13.-
   Thiobenzamide + NADPH + O2 + H+ ⇌ Thiobenzamide S-oxide + H2O + NADP  (cytosol)
   Genes: phh:AFB00_26960 or mdx:BTO20_08650 or nsr:NS506_03932 or mcx:BN42_90387

10. rxn07628, EC 1.14.13.-
   Thiobenzamide S-oxide + NADPH + O2 + H+ ⇌ Thiobenzamide S,S-dioxide + H2O + NADP  (cytosol)
   Genes: phh:AFB00_26960 or mdx:BTO20_08650 or nsr:NS506_03932 or mcx:BN42_90387

11. Benzoyl phosphate phosphohydrolase, EC 3.6.1.7
   Benzoyl phosphate + H2O → Phosphate + H+ + Benzoate  (cytosol)
   Genes: pecq:AD017_30410 or mit:OCO_36180

12. 3-O-methylgallate:oxygen 3,4-oxidoreductase (decyclizing), EC 1.13.11.-
   3-O-Methylgallate + O2 → (2Z,4Z)-2-hydroxy-4-(2-methoxy-2-oxoethylidene)pent-2-enedioate + H+  (cytosol)
   Genes: pox:MB84_08055

13. nitrosobenzene:NADP+ oxidoreductase, EC 1.7.1.-
   Nitrobenzol + NADPH + H+ ⇌ Nitrosobenzene + H2O + NADP  (cytosol)
   Genes: ag:AAK26512

14. hydroxylaminobenzene:NADP+ oxidoreductase, EC 1.7.1.-
   NADPH + H+ + Nitrosobenzene ⇌ N-Hydroxyarylamine + NADP  (cytosol)
   Genes: ag:AAK26512

Genes: pstg:E8M01_18255, csa:Csal_0343, rhf:EUB48_08120, lcp:LC55x_5412, pmad:BAY61_02510, mid:MIP_05996, rdi:CMV14_14525, spyg:YGS_C2P0427, brf:E4M01_02255, shy:SHJG_0832, rva:Rvan_0451, lagg:B0E33_10030, mcx:BN42_40883, mkn:MKAN_06715, mnv:MNVI_08360, mjl:Mjls_5672, mmi:MMAR_3673, pse:NH8B_0398, phh:AFB00_26960, mdx:BTO20_08650, nsr:NS506_03932, mcx:BN42_90387, pecq:AD017_30410, mit:OCO_36180, pox:MB84_08055, ag:AAK26512

Subsystem: Aminobenzoate degradation